# Cell wall organisation > cell wall proteins > hydroxyproline-rich glycoprotein activities > extensin activities > extensin glycosylation > extensin beta-1,2-arabinosyltransferase

Organism: Micromonas commoda
Source: MapMan bin assignment (PLAZA 5.0)

Genes assigned to this bin (4):
- MCO09G484
- MCO11G608
- MCO14G429
- MCO14G449

Identifier: 21.4.1.3.3.2
Parent bin: Cell wall organisation > cell wall proteins > hydroxyproline-rich glycoprotein activities > extensin activities > extensin glycosylation
